Flavobacterium endoglycinae BB8
===============================

Carbohydrate-active enzymes of this genome, by CAZy family (locus or protein name [GenBank protein]).
Taxonomy ID: 2816357
Lineage: cellular organisms; Bacteria; Pseudomonadati; FCB group; Bacteroidota/Chlorobiota group; Bacteroidota; Flavobacteriia; Flavobacteriales; Flavobacteriaceae; Flavobacterium
Glycoside Hydrolases (GH) in 170 proteins; GlycosylTransferases (GT) in 65 proteins; Polysaccharide Lyases (PL) in 10 proteins; Carbohydrate Esterases (CE) in 15 proteins; Carbohydrate-Binding Modules (CBM) in 38 proteins

GH1 (1): J0383_16940 [QSW87950.1]
GH2 (14): J0383_20655 [QSW88640.1]; J0383_20975 [QSW91631.1]; J0383_20575 [QSW88624.1]; J0383_05460 [QSW90268.1]; J0383_05385 [QSW90253.1]; J0383_23585 [QSW89203.1]; J0383_21110 [QSW88725.1]; J0383_20650 [QSW88639.1]; J0383_23590 [QSW89204.1]; J0383_12270 [QSW87071.1]; J0383_01135 [QSW89429.1]; J0383_05115 [QSW90199.1]; J0383_21950 [QSW88890.1]; J0383_22170 [QSW88933.1]
GH2+CBM57+CBM97 (1): J0383_21105 [QSW88724.1]
GH3 (12): J0383_05025 [QSW90182.1]; J0383_21890 (BglX) [QSW88878.1]; J0383_04640 [QSW91537.1]; J0383_05080 [QSW90193.1]; J0383_01800 (BglX) [QSW89562.1]; J0383_12290 [QSW87075.1]; J0383_16450 (BglX) [QSW87857.1]; J0383_17175 [QSW87993.1]; J0383_01185 [QSW89439.1]; J0383_05365 [QSW90249.1]; J0383_08040 [QSW90750.1]; J0383_23570 [QSW89202.1]
GH5 (5): J0383_12295 [QSW87076.1]; J0383_16460 [QSW87859.1]; J0383_23605 [QSW89207.1]; J0383_05470 [QSW90270.1]; J0383_16515 [QSW87870.1]
GH5+CBM13 (1): J0383_21370 [QSW88776.1]
GH5+CBM6 (1): J0383_08060 [QSW90754.1]
GH8 (1): J0383_05000 [QSW90177.1]
GH9 (1): J0383_18325 [QSW88209.1]
GH10 (3): J0383_05130 [QSW90202.1]; J0383_21865 [QSW88873.1]; J0383_05545 [QSW90285.1]
GH13 (5): J0383_08940 [QSW90920.1]; J0383_10140 [QSW91148.1]; J0383_05795 [QSW90327.1]; J0383_02415 [QSW89677.1]; J0383_08935 [QSW90919.1]
GH16 (3): J0383_21860 [QSW88872.1]; J0383_08055 [QSW90753.1]; J0383_03175 [QSW89826.1]
GH16+CBM102+CBM102+CBM102+CBM108+CBM32 (1): J0383_20730 [QSW88654.1]
GH18 (2): J0383_17370 [QSW88031.1]; J0383_18560 [QSW88253.1]
GH18+CBM6 (1): J0383_20740 [QSW88656.1]
GH18+CE4+GT2 (1): J0383_15070 [QSW87604.1]
GH18+GH18 (1): J0383_18585 (ChiA) [QSW88258.1]
GH20 (3): J0383_12780 [QSW87172.1]; J0383_18580 [QSW88257.1]; J0383_05380 [QSW90252.1]
GH23+CBM50+CBM50+CBM50 (1): J0383_11350 [QSW91373.1]
GH25 (1): J0383_14575 [QSW87510.1]
GH26 (3): J0383_16465 [QSW87860.1]; J0383_16485 [QSW87864.1]; J0383_22240 [QSW88947.1]
GH27 (2): J0383_16510 [QSW87869.1]; J0383_20580 [QSW88625.1]
GH28 (6): J0383_21045 [QSW88712.1]; J0383_20410 [QSW88592.1]; J0383_20925 [QSW88691.1]; J0383_21965 [QSW88893.1]; J0383_20365 [QSW88583.1]; J0383_21970 [QSW88894.1]
GH29 (4): J0383_23595 [QSW89205.1]; J0383_05375 [QSW90251.1]; J0383_05435 [QSW90263.1]; J0383_22010 [QSW88902.1]
GH30 (6): J0383_08070 [QSW90756.1]; J0383_08045 [QSW90751.1]; J0383_08065 [QSW90755.1]; J0383_20570 [QSW88623.1]; J0383_08075 [QSW90757.1]; J0383_20565 [QSW88622.1]
GH30+CBM13 (1): J0383_06025 [QSW90367.1]
GH31 (4): J0383_22345 [QSW88963.1]; J0383_23530 [QSW89194.1]; J0383_12275 [QSW87072.1]; J0383_23540 [QSW89196.1]
GH33 (2): J0383_21090 [QSW88721.1]; J0383_05350 [QSW90246.1]
GH37 (1): J0383_09770 [QSW91075.1]
GH39 (1): J0383_12285 [QSW87074.1]
GH42 (1): J0383_23545 [QSW89197.1]
GH43 (10): J0383_10575 [QSW91568.1]; J0383_23150 [QSW89119.1]; J0383_05465 [QSW90269.1]; J0383_01790 [QSW89560.1]; J0383_05455 [QSW90267.1]; J0383_05535 [QSW90283.1]; J0383_10580 [QSW91225.1]; J0383_05445 [QSW90265.1]; J0383_21050 [QSW88713.1]; J0383_10590 [QSW91227.1]
GH43+CBM6 (1): J0383_05020 [QSW90181.1]
GH43+CBM91 (5): J0383_23520 [QSW89192.1]; J0383_20400 [QSW88590.1]; J0383_23565 [QSW89201.1]; J0383_05055 [QSW90188.1]; J0383_05030 [QSW90183.1]
GH43+GH43 (1): J0383_20585 [QSW88626.1]
GH50 (1): J0383_05120 [QSW90200.1]
GH51 (3): J0383_10570 [QSW91224.1]; J0383_21975 [QSW88895.1]; J0383_10585 [QSW91226.1]
GH55 (1): J0383_15025 [QSW87597.1]
GH64+CBM13+CBM6 (1): J0383_20735 [QSW88655.1]
GH65 (1): J0383_08915 [QSW90915.1]
GH67 (1): J0383_05560 [QSW90287.1]
GH73+CBM50 (1): J0383_05990 [QSW90361.1]
GH74+CBM13 (1): J0383_23600 [QSW89206.1]
GH78 (3): J0383_20960 [QSW88698.1]; J0383_21080 [QSW88719.1]; J0383_21060 [QSW88715.1]
GH87 (1): J0383_00315 [QSW89273.1]
GH88 (2): J0383_03320 [QSW89852.1]; J0383_20660 [QSW88641.1]
GH89 (1): J0383_21905 [QSW88881.1]
GH92 (9): J0383_22175 [QSW88934.1]; J0383_22130 (fragment) [QSW88925.1]; J0383_03550 [QSW89897.1]; J0383_21920 [QSW88884.1]; J0383_03555 [QSW89898.1]; J0383_22180 [QSW88935.1]; J0383_21925 [QSW88885.1]; J0383_05415 [QSW90259.1]; J0383_05370 [QSW90250.1]
GH95 (2): J0383_21070 [QSW88717.1]; J0383_12305 [QSW87078.1]
GH97 (8): J0383_10145 [QSW91564.1]; J0383_23575 [QSW91641.1]; J0383_05015 [QSW90180.1]; J0383_08920 [QSW90916.1]; J0383_12280 [QSW87073.1]; J0383_22115 [QSW88922.1]; J0383_20005 [QSW88513.1]; J0383_23535 [QSW89195.1]
GH99 (1): J0383_20000 [QSW88512.1]
GH105 (2): J0383_20390 [QSW88588.1]; J0383_20395 [QSW88589.1]
GH106 (1): J0383_20980 [QSW88701.1]
GH109 (1): J0383_19135 [QSW88358.1]
GH115 (1): J0383_05040 [QSW90185.1]
GH125 (1): J0383_22185 [QSW88936.1]
GH127 (1): J0383_21000 [QSW88704.1]
GH128+CBM6 (1): J0383_18930 [QSW88324.1]
GH130 (5): J0383_05405 [QSW90257.1]; J0383_16475 [QSW87862.1]; J0383_02410 [QSW89676.1]; J0383_15175 [QSW87623.1]; J0383_20075 [QSW88527.1]
GH137 (1): J0383_20970 [QSW88700.1]
GH138 (1): J0383_21100 [QSW88723.1]
GH139 (1): J0383_20990 [QSW91632.1]
GH140 (1): J0383_21040 [QSW88711.1]
GH141 (1): J0383_20930 [QSW88692.1]
GH142 (1): J0383_21075 [QSW88718.1]
GH143 (1): J0383_21055 [QSW88714.1]
GH144 (1): J0383_01810 [QSW89564.1]
GH146 (2): J0383_05035 [QSW90184.1]; J0383_23515 (fragment) [QSW89191.1]
GT2 (25): J0383_02780 [QSW89749.1]; J0383_14300 [QSW87457.1]; J0383_14335 [QSW87464.1]; J0383_23330 [QSW89155.1]; J0383_14515 [QSW87500.1]; J0383_16290 [QSW87825.1]; J0383_02805 [QSW89754.1]; J0383_15420 [QSW87670.1]; J0383_14435 [QSW87484.1]; J0383_00440 [QSW89298.1]; J0383_14445 [QSW87486.1]; J0383_13250 [QSW87263.1]; J0383_17030 [QSW87966.1]; J0383_04035 [QSW89993.1]; J0383_14440 [QSW87485.1]; J0383_14450 [QSW87487.1]; J0383_02800 [QSW89753.1]; J0383_10805 [QSW91267.1]; J0383_09025 [QSW90936.1]; J0383_01510 [QSW89504.1]; J0383_14420 [QSW87481.1]; J0383_13760 [QSW87354.1]; J0383_14470 [QSW87491.1]; J0383_14530 [QSW87503.1]; J0383_14430 [QSW87483.1]
GT4 (17): J0383_14945 [QSW87581.1]; J0383_11025 [QSW91310.1]; J0383_18460 (BshA) [QSW88235.1]; J0383_04040 [QSW89994.1]; J0383_14510 [QSW87499.1]; J0383_14540 [QSW91589.1]; J0383_00185 [QSW89249.1]; J0383_21685 [QSW88837.1]; J0383_11035 [QSW91312.1]; J0383_20070 [QSW88526.1]; J0383_14305 [QSW87458.1]; J0383_11005 [QSW91307.1]; J0383_14460 [QSW87489.1]; J0383_14545 [QSW87505.1]; J0383_14315 [QSW87460.1]; J0383_02810 [QSW89755.1]; J0383_02790 [QSW89751.1]
GT5 (2): J0383_22330 [QSW88960.1]; J0383_12055 (fragment) [QSW91509.1]
GT9 (3): J0383_02775 [QSW89748.1]; J0383_10960 [QSW91298.1]; J0383_07020 [QSW90553.1]
GT19 (1): J0383_08770 (LpxB) [QSW90889.1]
GT28 (1): J0383_06550 (MurG) [QSW90463.1]
GT30 (1): J0383_06955 [QSW90542.1]
GT51 (4): J0383_08245 (PbpC) [QSW90786.1]; J0383_12955 (MtgA) [QSW87206.1]; J0383_12030 [QSW91504.1]; J0383_11685 [QSW91437.1]
GT119 (2): J0383_08630 [QSW90861.1]; J0383_06555 [QSW90464.1]
GT121 (1): J0383_22780 (fragment) [QSW89048.1]
GTnc (7): J0383_04050 [QSW89996.1]; J0383_14925 [QSW87577.1]; J0383_08140 [QSW90769.1]; J0383_03220 [QSW89834.1]; J0383_14465 [QSW87490.1]; J0383_14425 [QSW87482.1]; J0383_13310 [QSW87274.1]
PL1 (4): J0383_21020 [QSW88708.1]; J0383_21030 [QSW88710.1]; J0383_20995 [QSW88703.1]; J0383_02560 [QSW89705.1]
PL1+CBM77 (1): J0383_10055 [QSW91132.1]
PL9 (1): J0383_19065 [QSW88345.1]
PL10 (1): J0383_20920 (PelA) [QSW88690.1]
PL10+CE8 (1): J0383_20405 (PelA) [QSW88591.1]
PL29 (1): J0383_20680 [QSW88645.1]
PL36 (1): J0383_19045 [QSW88341.1]
CE4 (2): J0383_07490 [QSW90644.1]; J0383_10770 [QSW91260.1]
CE6+CEnc+CBM48+CEnc (1): J0383_05045 [QSW90186.1]
CE8 (1): J0383_21005 [QSW88705.1]
CE11 (1): J0383_23255 [QSW89140.1]
CE12 (1): J0383_20415 [QSW88593.1]
CE14 (1): J0383_17705 (Bshb1) [QSW88092.1]
CE19 (1): J0383_21065 [QSW88716.1]
CE20 (4): J0383_16445 [QSW87856.1]; J0383_23550 [QSW89198.1]; J0383_12300 [QSW87077.1]; J0383_20985 [QSW88702.1]
CBM6 (2): J0383_00875 [QSW89380.1]; J0383_21660 [QSW88832.1]
CBM26 (1): J0383_10160 (fragment) [QSW91565.1]
CBM48+GH13 (1): J0383_22340 (GlgB) [QSW88962.1]
CBM50 (2): J0383_14780 [QSW87548.1]; J0383_18730 [QSW88287.1]
CBM50+CBM50+CBM50 (1): J0383_05770 [QSW90322.1]
CBM50+CBM50+CBM50+CBM50 (2): J0383_03455 [QSW89878.1]; J0383_03450 [QSW89877.1]
CBM98+CBM48+GH13 (1): J0383_08880 [QSW90908.1]
CBM102 (1): J0383_03185 [QSW89828.1]
CBM103+GH16 (1): J0383_03180 [QSW89827.1]
CBMnc (2): J0383_21690 [QSW88838.1]; J0383_05400 [QSW90256.1]